Starch and sucrose metabolism - Streptomyces alboniger
KEGG pathway salw00500
Organism: Streptomyces alboniger (Prokaryotes > Bacteria > Actinomycetota > Streptomyces)
Projected from a reference pathway through KEGG orthologs, so not all of it need apply to this organism.
Class: Metabolism > Carbohydrate metabolism

## Trehalose biosynthesis, D-glucose-1P => trehalose (module M00565, partly present)
1) D-Glucose 1-phosphate => ADP-glucose. ATP + D-Glucose 1-phosphate <=> Diphosphate + ADP-glucose (R00948, EC 2.7.7.27). Catalysed by glucose-1-phosphate adenylyltransferase: glgC (CP975_31755).
2) ADP-glucose => Amylose. Reaction R02421. No gene is listed for this step.
3) Amylose <=> Starch (R02110, EC 2.4.1.18). Catalysed by 1,4-alpha-glucan branching enzyme: glgB (CP975_03530), glgB (CP975_24930).
4) Starch => Maltodextrin. Starch + n H2O <=> (n+1) Maltodextrin (R11261, EC 3.2.1.68). Catalysed by isoamylase: glgX (CP975_03555), glgX (CP975_24995), glgX (CP975_28435).
5) Maltodextrin <=> 1-alpha-D-[(1->4)-alpha-D-Glucosyl](n-1)-alpha-D-glucopyranoside (R01824, EC 5.4.99.15). Catalysed by (1->4)-alpha-D-glucan 1-alpha-D-glucosylmutase: treY (CP975_28425).
6) 1-alpha-D-[(1->4)-alpha-D-Glucosyl](n-1)-alpha-D-glucopyranoside => alpha,alpha-Trehalose. 1-alpha-D-[(1->4)-alpha-D-Glucosyl](n-1)-alpha-D-glucopyranoside + H2O <=> alpha,alpha-Trehalose + Maltodextrin (R11256, EC 3.2.1.141). Catalysed by maltooligosyltrehalose trehalohydrolase: treZ (CP975_28410).

## Further reactions
D-Glucose 1-phosphate => UDP-glucose. UTP + D-Glucose 1-phosphate <=> Diphosphate + UDP-glucose (R00289, EC 2.7.7.9). Catalysed by UTP--glucose-1-phosphate uridylyltransferase: galU (CP975_14670).
Starch => D-Glucose 1-phosphate. Starch + Orthophosphate <=> Amylose + D-Glucose 1-phosphate (R02111, EC 2.4.1.1). Catalysed by glycogen phosphorylase: CP975_24955; 4-alpha-glucanotransferase: malQ (CP975_12080).
D-Glucose 1-phosphate => CDP-glucose. CTP + D-Glucose 1-phosphate <=> Diphosphate + CDP-glucose (R00956, EC 2.7.7.33). Catalysed by glucose-1-phosphate cytidylyltransferase: CP975_03310.
D-Glucose => D-Glucose 6-phosphate. ATP + D-Glucose <=> ADP + D-Glucose 6-phosphate (R00299, EC 2.7.1.2). Catalysed by glucokinase: CP975_04120, CP975_09350, CP975_15880, CP975_29430.
D-Glucose 6-phosphate <=> D-Fructose 6-phosphate (R00771, EC 5.3.1.9). Catalysed by glucose-6-phosphate isomerase: CP975_08235, CP975_26105.
UDP-glucose + D-Glucose 6-phosphate => alpha,alpha'-Trehalose 6-phosphate. UDP-glucose + alpha-D-Glucose 6-phosphate <=> UDP + alpha,alpha'-Trehalose 6-phosphate (R02737, EC 2.4.1.15). Catalysed by trehalose 6-phosphate synthase: CP975_15850.
alpha,alpha'-Trehalose 6-phosphate => alpha,alpha-Trehalose. alpha,alpha'-Trehalose 6-phosphate + H2O <=> alpha,alpha-Trehalose + Orthophosphate (R02778, EC 3.1.3.12). Catalysed by trehalose 6-phosphate phosphatase: otsB (CP975_15855).
alpha,alpha-Trehalose => alpha,alpha'-Trehalose 6-phosphate. alpha,alpha-Trehalose + Protein N(pi)-phospho-L-histidine <=> alpha,alpha'-Trehalose 6-phosphate + Protein histidine (R02780, EC 2.7.1.201). Catalysed by sugar PTS system EIIA component: CP975_05005.
D-Glucose 1-phosphate + ADP-glucose => alpha-Maltose 1-phosphate. ADP-glucose + D-Glucose 1-phosphate <=> ADP + alpha-Maltose 1-phosphate (R11530, EC 2.4.1.342). Catalysed by alpha-maltose-1-phosphate synthase: glgA (CP975_31750).
alpha-Maltose 1-phosphate => Amylose. alpha-Maltose 1-phosphate + Amylose(n) <=> Orthophosphate + Amylose(n+2) (R09994, EC 2.4.99.16). Catalysed by starch synthase (maltosyl-transferring): CP975_03545, CP975_24945.
Cellobiose => D-Glucose. Cellobiose + H2O <=> 2 D-Glucose (R00306, EC 3.2.1.21). Catalysed by beta-glucosidase: CP975_10745, CP975_31675; beta-glucosidase: CP975_11415, CP975_12580.
6-Phospho-beta-D-glucosyl-(1,4)-D-glucose => D-Glucose 6-phosphate + D-Glucose. 6-Phospho-beta-D-glucosyl-(1,4)-D-glucose + H2O <=> D-Glucose + D-Glucose 6-phosphate (R00839, EC 3.2.1.86). Catalysed by 6-phospho-beta-glucosidase: CP975_12125, CP975_30780.
Cellulose => Cellodextrin. Cellulose + H2O <=> Cellulose + Cellodextrin (R11307, EC 3.2.1.4). Catalysed by endoglucanase: CP975_08540, CP975_12800, CP975_24745.
Cellodextrin => Cellobiose + D-Glucose. Cellodextrin + (n-2) H2O <=> (n-2) D-Glucose + Cellobiose (R02887, EC 3.2.1.21). Catalysed by beta-glucosidase: CP975_10745, CP975_31675; beta-glucosidase: CP975_11415, CP975_12580.
Cellodextrin <=> Cellobiose (R11308, EC 3.2.1.4). Catalysed by endoglucanase: CP975_08540, CP975_12800, CP975_24745.
Starch <=> Dextrin + Maltose (R02112, EC 3.2.1.1). Catalysed by maltose alpha-D-glucosyltransferase / alpha-amylase: treS (CP975_24940).
Maltose => D-Glucose. Maltose + H2O <=> 2 D-Glucose (R00028, EC 3.2.1.20). Catalysed by alpha-glucosidase: CP975_05025, CP975_09845.
Maltose <=> alpha,alpha-Trehalose (R01557, EC 5.4.99.16). Catalysed by maltose alpha-D-glucosyltransferase / alpha-amylase: treS.
Maltose => Maltose 6'-phosphate. Protein N(pi)-phospho-L-histidine + Maltose <=> Protein histidine + Maltose 6'-phosphate (R04111, EC 2.7.1.208). Catalysed by sugar PTS system EIIA component: CP975_05005.
Maltose => D-Glucose + Amylose. Amylose + n D-Glucose <=> n Maltose (R05196, EC 2.4.1.25). Catalysed by 4-alpha-glucanotransferase: malQ.
Maltose => alpha-Maltose 1-phosphate. ATP + Maltose <=> ADP + alpha-Maltose 1-phosphate (R09945, EC 2.7.1.175). Catalysed by maltokinase: CP975_03535, CP975_24935.
Maltodextrin => Maltose. Maltodextrin + H2O <=> Maltose (R11262, EC 3.2.1.1). Catalysed by maltose alpha-D-glucosyltransferase / alpha-amylase: treS.
Sucrose => D-Glucose + D-Fructose. Sucrose + H2O <=> D-Fructose + D-Glucose (R00801, EC 3.2.1.20). Catalysed by alpha-glucosidase: CP975_05025, CP975_09845.
D-Fructose => D-Fructose 6-phosphate. ATP + D-Fructose <=> ADP + D-Fructose 6-phosphate (R00760, EC 2.7.1.4). Catalysed by fructokinase: CP975_08310.
beta-D-Glucoside => D-Glucose. beta-D-Glucoside + H2O <=> D-Glucose + ROH (R03527, EC 3.2.1.21). Catalysed by beta-glucosidase: CP975_10745, CP975_31675; beta-glucosidase: CP975_11415, CP975_12580.
